L-methionine biosynthesis via de novo pathway in Paenibacillus elgii

Class: Amino-acid biosynthesis. Proteins placed by automatic annotation (unreviewed entries).

Sub-pathway: L-homoserine from L-aspartate
Step 1 of 3: aspartate kinase (EC 2.7.2.4). Genes: AV654_34485 (A0A163TIJ8), AV654_30220 (A0A165QAI7)
  L-aspartate + ATP = 4-phospho-L-aspartate + ADP [RHEA:23776]
Step 2 of 3: aspartate-semialdehyde dehydrogenase (EC 1.2.1.11). Genes: asd (AV654_34490, A0A163TIM4)
  L-aspartate 4-semialdehyde + phosphate + NADP(+) = 4-phospho-L-aspartate + NADPH + H(+) [RHEA:24284]
Step 3 of 3: homoserine dehydrogenase (EC 1.1.1.3). Genes: AV654_28020 (A0A163VP56), AV654_22545 (A0A163WZD9)
  L-homoserine + NADP(+) = L-aspartate 4-semialdehyde + NADPH + H(+) [RHEA:15761]

Sub-pathway: L-methionine from L-homocysteine (MetE route)
Step 1 of 1: 5-methyltetrahydropteroyltriglutamate--homocysteine S-methyltransferase (EC 2.1.1.14). Genes: metE (AV654_24780, A0A161RX76)
  5-methyltetrahydropteroyltri-L-glutamate + L-homocysteine = tetrahydropteroyltri-L-glutamate + L-methionine [RHEA:21196]

Sub-pathway: L-methionine from L-homocysteine (MetH route)
Step 1 of 1: methionine synthase (EC 2.1.1.13). Genes: AV654_13555 (A0A165R9W0)
  (6S)-5-methyl-5,6,7,8-tetrahydrofolate + L-homocysteine = (6S)-5,6,7,8-tetrahydrofolate + L-methionine [RHEA:11172]

Sub-pathway: O-acetyl-L-homoserine from L-homoserine
Step 1 of 1: homoserine O-acetyltransferase (EC 2.3.1.31). Genes: metAA (AV654_15575, A0A163Y509)
  L-homoserine + acetyl-CoA = O-acetyl-L-homoserine + CoA [RHEA:13701]
